CTP biosynthesis via salvage pathway in Flavobacterium weaverense

Class: Pyrimidine metabolism. Proteins placed by automatic annotation (unreviewed entries).

Sub-pathway: CTP from cytidine
Step 1 of 3: uridine/cytidine kinase (EC 2.7.1.48). Genes: BC961_2254 (A0A3L9ZRC3)
  cytidine + ATP = CMP + ADP + H(+) [RHEA:24674]
  uridine + ATP = UMP + ADP + H(+) [RHEA:16825]
